Pathway: Biotin metabolism - Tessaracoccus defluvii
KEGG pathway tdf00780
Organism: Tessaracoccus defluvii (Prokaryotes > Bacteria > Actinomycetota > Tessaracoccus)
Projected from a reference pathway through KEGG orthologs, so not all of it need apply to this organism.
Class: Metabolism > Metabolism of cofactors and vitamins

Biotin (vitamin H or vitamin B7) is the essential cofactor of biotin-dependent carboxylases, such as pyruvate carboxylase and acetyl-CoA carboxylase. Mammals cannot synthesize biotin, while in bacteria, fungi, and plants it is synthesized from pimelate thioester through different pathways. In E. coli and many organisms, pimelate thioester is derived from malonyl-ACP. The pathway starts with the methylation to malonyl-ACP methyl ester, followed by the fatty acid chain elongation cycle to form pimeloyl-ACP methyl ester, which is then demethylated to form pimeloyl-ACP. Pimeloyl-ACP is converted to biotin through the final four steps in the biotin bicyclic ring assembly, which are conserved among biotin-producing organisms. In B. subtilis, biotin is derived from pimeloyl-ACP formed by oxidative cleavage of long-chain acyl-ACPs. Some bacteria synthesize biotin from pimeloyl-CoA derived from pimelate. Biotin is covalently attached to biotin-dependent carboxylase by biotin protein ligase, also known as holocarboxylase synthase in mammals, to form an active holocarboxylase. After degradation of the biotinylated carboxylase into biocytin, it is further degraded by biotinidase to release free biotin, which is recycled in holocarboxylase synthesis. Biotin is catabolized by beta-oxidation of the valeric acid side chain or oxidation of sulfur in the heterocyclic ring.

Reactions:
Malonyl-[acp] methyl ester => 3-Ketoglutaryl-[acp] methyl ester. Malonyl-[acp] methyl ester + Malonyl-[acyl-carrier protein] <=> 3-Ketoglutaryl-[acp] methyl ester + CO2 + Acyl-carrier protein (R10115, EC 2.3.1.179). Catalysed by 3-oxoacyl-[acyl-carrier-protein] synthase II: H9L22_06275.
3-Ketoglutaryl-[acp] methyl ester => 3-Hydroxyglutaryl-[acp] methyl ester. 3-Ketoglutaryl-[acp] methyl ester + NADPH + H+ <=> 3-Hydroxyglutaryl-[acp] methyl ester + NADP+ (R10116, EC 1.1.1.100). Catalysed by 3-oxoacyl-[acyl-carrier protein] reductase: H9L22_00405, fabG (H9L22_03475).
Glutaryl-[acp] methyl ester => 3-Ketopimeloyl-[acp] methyl ester. Glutaryl-[acp] methyl ester + Malonyl-[acyl-carrier protein] <=> 3-Ketopimeloyl-[acp] methyl ester + CO2 + Acyl-carrier protein (R10119, EC 2.3.1.179). Catalysed by 3-oxoacyl-[acyl-carrier-protein] synthase II: H9L22_06275.
3-Ketopimeloyl-[acp] methyl ester => 3-Hydroxypimeloyl-[acp] methyl ester. 3-Ketopimeloyl-[acp] methyl ester + NADPH + H+ <=> 3-Hydroxypimeloyl-[acp] methyl ester + NADP+ (R10120, EC 1.1.1.100). Catalysed by 3-oxoacyl-[acyl-carrier protein] reductase: H9L22_00405, fabG.
Biotin => Biotinyl-5'-AMP. ATP + Biotin <=> Diphosphate + Biotinyl-5'-AMP (R01074, EC 6.3.4.15). Catalysed by BirA family transcriptional regulator, biotin operon repressor / biotin---[acetyl-CoA-carboxylase] ligase: H9L22_08625.
Biotinyl-5'-AMP => Holo-[carboxylase]. Biotinyl-5'-AMP + Apo-[carboxylase] <=> AMP + Holo-[carboxylase] (R05145, EC 6.3.4.15). Catalysed by BirA family transcriptional regulator, biotin operon repressor / biotin---[acetyl-CoA-carboxylase] ligase: H9L22_08625.
